A KEGG organism pathway
Organism: Dipodomys spectabilis (banner-tailed kangaroo rat) (Eukaryotes > Animals > Mammals > Rodents)
Derived from the reference map by orthology, which does not show that the pathway is active here.

## Reaction sequence 1
(1) L-Leucine <=> 4-Methyl-2-oxopentanoate. L-Leucine + 2-Oxoglutarate <=> 4-Methyl-2-oxopentanoate + L-Glutamate (R01090, EC 2.6.1.42). Catalysed by branched-chain amino acid aminotransferase: Bcat1 (122098840), Bcat2 (122125873).
(2) 4-Methyl-2-oxopentanoate + Enzyme N6-(lipoyl)lysine => [Dihydrolipoyllysine-residue (2-methylpropanoyl)transferase] S-(3-methylbutanoyl)dihydrolipoyllysine. 4-Methyl-2-oxopentanoate + Thiamin diphosphate <=> 3-Methyl-1-hydroxybutyl-ThPP + CO2 (R07601, EC 1.2.4.4). Catalysed by 2-oxoisovalerate dehydrogenase E1 component subunit alpha: Bckdha (122097562); 2-oxoisovalerate dehydrogenase E1 component subunit beta: Bckdhb (122100774). Then: 3-Methyl-1-hydroxybutyl-ThPP + Enzyme N6-(lipoyl)lysine <=> [Dihydrolipoyllysine-residue (2-methylpropanoyl)transferase] S-(3-methylbutanoyl)dihydrolipoyllysine + Thiamin diphosphate (R07602, EC 1.2.4.4). Catalysed by 2-oxoisovalerate dehydrogenase E1 component subunit alpha: Bckdha; 2-oxoisovalerate dehydrogenase E1 component subunit beta: Bckdhb.
(3) [Dihydrolipoyllysine-residue (2-methylpropanoyl)transferase] S-(3-methylbutanoyl)dihydrolipoyllysine => 3-Methylbutanoyl-CoA + Enzyme N6-(dihydrolipoyl)lysine. 3-Methylbutanoyl-CoA + Enzyme N6-(dihydrolipoyl)lysine <=> CoA + [Dihydrolipoyllysine-residue (2-methylpropanoyl)transferase] S-(3-methylbutanoyl)dihydrolipoyllysine (R04097, EC 2.3.1.168). Catalysed by 2-oxoisovalerate dehydrogenase E2 component (dihydrolipoyl transacylase): Dbt (122107210).
(4) Enzyme N6-(dihydrolipoyl)lysine => Enzyme N6-(lipoyl)lysine. Enzyme N6-(dihydrolipoyl)lysine + NAD+ <=> Enzyme N6-(lipoyl)lysine + NADH + H+ (R07618, EC 1.8.1.4). Catalysed by dihydrolipoyl dehydrogenase: Dld (122111855).
(5) From the product of step 3: 3-Methylbutanoyl-CoA => 3-Methylcrotonyl-CoA. 3-Methylbutanoyl-CoA + FAD <=> 3-Methylcrotonyl-CoA + FADH2 (R04095, EC 1.3.8.4, 1.3.8.7). Catalysed by acyl-CoA dehydrogenase: Acadm (122107415); isovaleryl-CoA dehydrogenase: Ivd (122114556).
(6) 3-Methylcrotonyl-CoA => 3-Methylglutaconyl-CoA. ATP + 3-Methylcrotonyl-CoA + HCO3- <=> ADP + Orthophosphate + 3-Methylglutaconyl-CoA (R04138, EC 6.4.1.4). Catalysed by 3-methylcrotonyl-CoA carboxylase alpha subunit: Mccc1 (122125079); 3-methylcrotonyl-CoA carboxylase beta subunit: Mccc2 (122117158).
(7) 3-Methylglutaconyl-CoA <=> (S)-3-Hydroxy-3-methylglutaryl-CoA. (S)-3-Hydroxy-3-methylglutaryl-CoA <=> 3-Methylglutaconyl-CoA + H2O (R02085, EC 4.2.1.18). Catalysed by methylglutaconyl-CoA hydratase: Auh (122113789).
(8) (S)-3-Hydroxy-3-methylglutaryl-CoA => Acetoacetate. (S)-3-Hydroxy-3-methylglutaryl-CoA <=> Acetyl-CoA + Acetoacetate (R01360, EC 4.1.3.4). Catalysed by hydroxymethylglutaryl-CoA lyase: Hmgcl (122115174), Hmgcll1 (122122643).

## Reaction sequence 2
(1) Propanoyl-CoA => (S)-Methylmalonyl-CoA. ATP + Propanoyl-CoA + HCO3- <=> ADP + Orthophosphate + (S)-Methylmalonyl-CoA (R01859, EC 6.4.1.3). Catalysed by propionyl-CoA carboxylase alpha subunit: 122110156, Pcca (122122682); propionyl-CoA carboxylase beta subunit: Pccb (122099868).
(2) (S)-Methylmalonyl-CoA <=> (R)-Methylmalonyl-CoA. (R)-Methylmalonyl-CoA <=> (S)-Methylmalonyl-CoA (R02765, EC 5.1.99.1). Catalysed by methylmalonyl-CoA/ethylmalonyl-CoA epimerase: Mcee (122123955).
(3) (R)-Methylmalonyl-CoA <=> Succinyl-CoA (R00833, EC 5.4.99.2). Catalysed by methylmalonyl-CoA mutase: Mmut (122101482).

## Further reactions
- 3-Methyl-2-oxobutanoic acid + Thiamin diphosphate => 2-Methyl-1-hydroxypropyl-ThPP. 3-Methyl-2-oxobutanoic acid + Thiamin diphosphate <=> 2-Methyl-1-hydroxypropyl-ThPP + CO2 (R07599, EC 1.2.4.4). Catalysed by 2-oxoisovalerate dehydrogenase E1 component subunit alpha: Bckdha; 2-oxoisovalerate dehydrogenase E1 component subunit beta: Bckdhb.
- 2-Methyl-1-hydroxypropyl-ThPP + Enzyme N6-(lipoyl)lysine <=> [Dihydrolipoyllysine-residue (2-methylpropanoyl)transferase] S-(2-methylpropanoyl)dihydrolipoyllysine + Thiamin diphosphate (R07600, EC 1.2.4.4). Catalysed by 2-oxoisovalerate dehydrogenase E1 component subunit alpha: Bckdha; 2-oxoisovalerate dehydrogenase E1 component subunit beta: Bckdhb.
- (S)-3-Methyl-2-oxopentanoic acid + Thiamin diphosphate => 2-Methyl-1-hydroxybutyl-ThPP. (S)-3-Methyl-2-oxopentanoic acid + Thiamin diphosphate <=> 2-Methyl-1-hydroxybutyl-ThPP + CO2 (R07603, EC 1.2.4.4). Catalysed by 2-oxoisovalerate dehydrogenase E1 component subunit alpha: Bckdha; 2-oxoisovalerate dehydrogenase E1 component subunit beta: Bckdhb.
- Enzyme N6-(lipoyl)lysine + 2-Methyl-1-hydroxybutyl-ThPP => [Dihydrolipoyllysine-residue (2-methylpropanoyl)transferase] S-(2-methylbutanoyl)dihydrolipoyllysine + Thiamin diphosphate. 2-Methyl-1-hydroxybutyl-ThPP + Enzyme N6-(lipoyl)lysine <=> [Dihydrolipoyllysine-residue (2-methylpropanoyl)transferase] S-(2-methylbutanoyl)dihydrolipoyllysine + Thiamin diphosphate (R07604, EC 1.2.4.4). Catalysed by 2-oxoisovalerate dehydrogenase E1 component subunit alpha: Bckdha; 2-oxoisovalerate dehydrogenase E1 component subunit beta: Bckdhb.
- [Dihydrolipoyllysine-residue (2-methylpropanoyl)transferase] S-(2-methylbutanoyl)dihydrolipoyllysine => (S)-2-Methylbutanoyl-CoA + Enzyme N6-(dihydrolipoyl)lysine. (S)-2-Methylbutanoyl-CoA + Enzyme N6-(dihydrolipoyl)lysine <=> CoA + [Dihydrolipoyllysine-residue (2-methylpropanoyl)transferase] S-(2-methylbutanoyl)dihydrolipoyllysine (R03174, EC 2.3.1.168). Catalysed by 2-oxoisovalerate dehydrogenase E2 component (dihydrolipoyl transacylase): Dbt.
- (S)-2-Methylbutanoyl-CoA => 2-Methylbut-2-enoyl-CoA. (S)-2-Methylbutanoyl-CoA + Acceptor <=> 2-Methylbut-2-enoyl-CoA + Reduced acceptor (R03172, EC 1.3.8.1, 1.3.8.5, 1.3.8.7). Catalysed by butyryl-CoA dehydrogenase: Acads (122099046); acyl-CoA dehydrogenase: Acadm; short-chain 2-methylacyl-CoA dehydrogenase: Acadsb (122126854).
- 2-Methylbut-2-enoyl-CoA => (2S,3S)-3-Hydroxy-2-methylbutanoyl-CoA. (2S,3S)-3-Hydroxy-2-methylbutanoyl-CoA <=> 2-Methylbut-2-enoyl-CoA + H2O (R04204, EC 4.2.1.17). Catalysed by enoyl-CoA hydratase: Echs1 (122127831); enoyl-CoA hydratase / 3-hydroxyacyl-CoA dehydrogenase / 3,2-trans-enoyl-CoA isomerase: 122097828, 122097848; enoyl-CoA hydratase / long-chain 3-hydroxyacyl-CoA dehydrogenase: Hadha (122122455).
- (2S,3S)-3-Hydroxy-2-methylbutanoyl-CoA <=> 2-Methylacetoacetyl-CoA. (2S,3S)-3-Hydroxy-2-methylbutanoyl-CoA + NAD+ <=> 2-Methylacetoacetyl-CoA + NADH + H+ (R04203, EC 1.1.1.178, 1.1.1.35). Catalysed by 3-hydroxyacyl-CoA dehydrogenase: Hadh (122127158); enoyl-CoA hydratase / 3-hydroxyacyl-CoA dehydrogenase / 3,2-trans-enoyl-CoA isomerase: 122097828, 122097848; 3-hydroxyacyl-CoA dehydrogenase / 3-hydroxy-2-methylbutyryl-CoA dehydrogenase: Hsd17b10 (122112017).
- 2-Methylacetoacetyl-CoA => Propanoyl-CoA + Acetyl-CoA. Propanoyl-CoA + Acetyl-CoA <=> CoA + 2-Methylacetoacetyl-CoA (R00927, EC 2.3.1.16). Catalysed by acetyl-CoA acyltransferase 2: Acaa2 (122104322); acetyl-CoA acyltransferase: Hadhb (122122477); acetyl-CoA acyltransferase 1: Acaa1 (122096747), 122096765.
- Acetyl-CoA <=> Acetoacetyl-CoA. 2 Acetyl-CoA <=> CoA + Acetoacetyl-CoA (R00238, EC 2.3.1.16, 2.3.1.9). Catalysed by acetyl-CoA C-acetyltransferase: Acat1 (122110403), 122116106, 122116108; acetyl-CoA acyltransferase 2: Acaa2; acetyl-CoA acyltransferase: Hadhb; acetyl-CoA acyltransferase 1: Acaa1, 122096765.
- Acetyl-CoA + Acetoacetyl-CoA => (S)-3-Hydroxy-3-methylglutaryl-CoA. (S)-3-Hydroxy-3-methylglutaryl-CoA + CoA <=> Acetyl-CoA + H2O + Acetoacetyl-CoA (R01978, EC 2.3.3.10). Catalysed by hydroxymethylglutaryl-CoA synthase: Hmgcs2 (122110886), Hmgcs1 (122116936).
- [Dihydrolipoyllysine-residue (2-methylpropanoyl)transferase] S-(2-methylpropanoyl)dihydrolipoyllysine => 2-Methylpropanoyl-CoA + Enzyme N6-(dihydrolipoyl)lysine. 2-Methylpropanoyl-CoA + Enzyme N6-(dihydrolipoyl)lysine <=> CoA + [Dihydrolipoyllysine-residue (2-methylpropanoyl)transferase] S-(2-methylpropanoyl)dihydrolipoyllysine (R02662, EC 2.3.1.168). Catalysed by 2-oxoisovalerate dehydrogenase E2 component (dihydrolipoyl transacylase): Dbt.
- 2-Methylpropanoyl-CoA => 2-Methylprop-2-enoyl-CoA. 2-Methylpropanoyl-CoA + Acceptor <=> 2-Methylprop-2-enoyl-CoA + Reduced acceptor (R02661, EC 1.3.8.1, 1.3.8.5, 1.3.8.7, 1.3.99.-). Catalysed by butyryl-CoA dehydrogenase: Acads; acyl-CoA dehydrogenase: Acadm; short-chain 2-methylacyl-CoA dehydrogenase: Acadsb; isobutyryl-CoA dehydrogenase: Acad8 (122104137).
- 2-Methylprop-2-enoyl-CoA => (S)-3-Hydroxyisobutyryl-CoA. 2-Methylprop-2-enoyl-CoA + H2O <=> (S)-3-Hydroxyisobutyryl-CoA (R04224, EC 4.2.1.17). Catalysed by enoyl-CoA hydratase: Echs1; enoyl-CoA hydratase / 3-hydroxyacyl-CoA dehydrogenase / 3,2-trans-enoyl-CoA isomerase: 122097828, 122097848; enoyl-CoA hydratase / long-chain 3-hydroxyacyl-CoA dehydrogenase: Hadha.
- (S)-3-Hydroxyisobutyryl-CoA => (S)-3-Hydroxyisobutyrate. (S)-3-Hydroxyisobutyryl-CoA + H2O <=> CoA + (S)-3-Hydroxyisobutyrate (R05064, EC 3.1.2.4). Catalysed by 3-hydroxyisobutyryl-CoA hydrolase: Hibch (122115019).
- (S)-3-Hydroxyisobutyrate <=> (S)-Methylmalonate semialdehyde. (S)-3-Hydroxyisobutyrate + NAD+ <=> (S)-Methylmalonate semialdehyde + NADH + H+ (R05066, EC 1.1.1.31). Catalysed by 3-hydroxyisobutyrate dehydrogenase: Hibadh (122112141).
- (S)-Methylmalonate semialdehyde => Methylmalonate. (S)-Methylmalonate semialdehyde + NAD+ + H2O <=> Methylmalonate + NADH + H+ (R03869, EC 1.2.1.3). Catalysed by aldehyde dehydrogenase (NAD+): Aldh2 (122098512), Aldh3a2 (122103182), Aldh1b1 (122122606); aldehyde dehydrogenase family 9 member A1: Aldh9a1 (122106062); aldehyde dehydrogenase family 7 member A1: Aldh7a1 (122103983).
- Methylmalonate => (R)-Methylmalonyl-CoA. Methylmalonate + CoA + ATP <=> (R)-Methylmalonyl-CoA + AMP + Diphosphate (R03383, EC 6.2.1.-). Catalysed by malonyl-CoA/methylmalonyl-CoA synthetase: Acsf3 (122127969).
- (S)-Methylmalonate semialdehyde => Methylmalonate. Methylmalonate + Hydrogen peroxide <=> (S)-Methylmalonate semialdehyde + Oxygen + H2O (R03871, EC 1.2.3.1). Catalysed by aldehyde oxidase: 122096444, Aox1 (122096445), 122096446, 122096447.
- 3-Methylcrotonyl-CoA <=> 3-Hydroxyisovaleryl-CoA. 3-Hydroxyisovaleryl-CoA <=> 3-Methylcrotonyl-CoA + H2O (R04137, EC 4.2.1.17). Catalysed by enoyl-CoA hydratase: Echs1; enoyl-CoA hydratase / 3-hydroxyacyl-CoA dehydrogenase / 3,2-trans-enoyl-CoA isomerase: 122097828, 122097848; enoyl-CoA hydratase / long-chain 3-hydroxyacyl-CoA dehydrogenase: Hadha.
- Acetoacetate <=> Acetoacetyl-CoA. Succinyl-CoA + Acetoacetate <=> Succinate + Acetoacetyl-CoA (R00410, EC 2.8.3.5). Catalysed by 3-oxoacid CoA-transferase: 122108060, 122108910, Oxct1 (122116930).
- Acetoacetate => Acetoacetyl-CoA. ATP + Acetoacetate + CoA <=> AMP + Diphosphate + Acetoacetyl-CoA (R01357, EC 6.2.1.16). Catalysed by acetoacetyl-CoA synthetase: Aacs (122098510).
- L-Valine <=> 3-Methyl-2-oxobutanoic acid. L-Valine + 2-Oxoglutarate <=> 3-Methyl-2-oxobutanoic acid + L-Glutamate (R01214, EC 2.6.1.42). Catalysed by branched-chain amino acid aminotransferase: Bcat1, Bcat2.
- (R)-3-Amino-2-methylpropanoate <=> 2-Methyl-3-oxopropanoate. (R)-3-Amino-2-methylpropanoate + Pyruvate <=> 2-Methyl-3-oxopropanoate + L-Alanine (R02050, EC 2.6.1.40). Catalysed by alanine-glyoxylate transaminase / (R)-3-amino-2-methylpropionate-pyruvate transaminase: Agxt2 (122116999).
- 2-Methyl-3-oxopropanoate => Propanoyl-CoA. 2-Methyl-3-oxopropanoate + CoA + NAD+ <=> Propanoyl-CoA + CO2 + NADH + H+ (R00922, EC 1.2.1.27). Catalysed by malonate-semialdehyde dehydrogenase (acetylating) / methylmalonate-semialdehyde dehydrogenase: Aldh6a1 (122118654).
- L-Isoleucine => (S)-3-Methyl-2-oxopentanoic acid. L-Isoleucine + H2O + Oxygen <=> (S)-3-Methyl-2-oxopentanoic acid + Ammonia + Hydrogen peroxide (R02197, EC 1.4.3.2). Catalysed by L-amino-acid oxidase: 122103786, 122103787, 122103789, 122103841, Il4i1 (122125580).
- L-Isoleucine <=> (S)-3-Methyl-2-oxopentanoic acid. L-Isoleucine + 2-Oxoglutarate <=> (S)-3-Methyl-2-oxopentanoic acid + L-Glutamate (R02199, EC 2.6.1.42). Catalysed by branched-chain amino acid aminotransferase: Bcat1, Bcat2.
- L-3-Aminoisobutanoate <=> (S)-Methylmalonate semialdehyde. L-3-Aminoisobutanoate + 2-Oxoglutarate <=> (S)-Methylmalonate semialdehyde + L-Glutamate (R04188, EC 2.6.1.22). Catalysed by 4-aminobutyrate aminotransferase / (S)-3-amino-2-methylpropionate transaminase: Abat (122123908).

The pathway described above: Valine, leucine and isoleucine degradation - Dipodomys spectabilis (banner-tailed kangaroo rat)
KEGG pathway dsp00280
Class: Metabolism > Amino acid metabolism

## Modules complete in this genome
- Leucine degradation, leucine => acetoacetate + acetyl-CoA (M00036)
- Propanoyl-CoA metabolism, propanoyl-CoA => succinyl-CoA (M00741)
